Aminoacyl-tRNA synthetases in Paludibacter propionicigenes WB4

Genome GCF_000183135.1 (Bacteroidota); 19 of 26 orthologous groups present.

- AlaS, Alanyl-tRNA synthetase (COG0013; EC 6.1.1.7): PALPR_RS00790 (WP_013443690.1, 151 aa), PALPR_RS13390 (WP_013446187.1, 869 aa)
- AsnS, Aspartyl/asparaginyl-tRNA synthetase (COG0017; EC 6.1.1.22): PALPR_RS09655 (WP_013445434.1, 465 aa)
- ArgS, Arginyl-tRNA synthetase (COG0018; EC 6.1.1.19): PALPR_RS12455 (WP_013445993.1, 597 aa)
- AspS, Aspartyl-tRNA synthetase (COG0173; EC 6.1.1.12): PALPR_RS03385 (WP_013444213.1, 590 aa)
- CysS, Cysteinyl-tRNA synthetase (COG0215; EC 6.1.1.16): PALPR_RS11360 (WP_013445780.1, 488 aa)
- GRS1, Glycyl-tRNA synthetase (COG0423; EC 6.1.1.14): PALPR_RS08870 (WP_013445283.1, 515 aa)
- HisS, Histidyl-tRNA synthetase (COG0124; EC 6.1.1.21): PALPR_RS12970 (WP_148226483.1, 452 aa)
- IleS, Isoleucyl-tRNA synthetase (COG0060; EC 6.1.1.5): PALPR_RS08355 (WP_041620829.1, 1120 aa)
- LeuS, Leucyl-tRNA synthetase (COG0495; EC 6.1.1.4): PALPR_RS06570 (WP_013444830.1, 999 aa)
- LysU, Lysyl-tRNA synthetase (class II) (COG1190; EC 6.1.1.6): PALPR_RS15160 (WP_148226540.1, 576 aa)
- MetG, Methionyl-tRNA synthetase (COG0143; EC 6.1.1.10): PALPR_RS08925 (WP_013445294.1, 679 aa)
- PheS, Phenylalanyl-tRNA synthetase alpha subunit (COG0016; EC 6.1.1.20): PALPR_RS07410 (WP_013444997.1, 339 aa)
- PheT, Phenylalanyl-tRNA synthetase beta subunit (COG0072; EC 6.1.1.20): PALPR_RS06035 (WP_013444728.1, 819 aa)
- ProS, Prolyl-tRNA synthetase (COG0442; EC 6.1.1.15): PALPR_RS03490 (WP_013444234.1, 490 aa)
- SerS, Seryl-tRNA synthetase (COG0172; EC 6.1.1.11): PALPR_RS06390 (WP_013444796.1, 423 aa)
- TrpS, Tryptophanyl-tRNA synthetase (COG0180; EC 6.1.1.2): PALPR_RS10540 (WP_013445611.1, 331 aa)
- TyrS, Tyrosyl-tRNA synthetase (COG0162; EC 6.1.1.1): PALPR_RS09200 (WP_013445346.1, 430 aa)
- ThrS, Threonyl-tRNA synthetase (COG0441; EC 6.1.1.3): PALPR_RS01335 (WP_013443798.1, 648 aa), PALPR_RS10890 (WP_013445684.1, 556 aa)
- ValS, Valyl-tRNA synthetase (COG0525; EC 6.1.1.9): PALPR_RS14275 (WP_013446366.1, 878 aa)
Not found in this genome: GatA (COG0154), GatB (COG0064), GatC (COG0721), GlyS (COG0751), GlyQ (COG0752), LysS (COG1384), SepRS (COG2024)
